Organism: Allium sativum
Source: MapMan bin assignment (PLAZA 5.0)

Genes assigned to this bin (1):
- Asa3G02457

MapMan bin: Chromatin organisation > post-translational histone modification > histone deacetylation > HD1 histone deacetylase family > class-III histone deacetylase
Identifier: 12.3.2.1.3
Parent bin: Chromatin organisation > post-translational histone modification > histone deacetylation > HD1 histone deacetylase family
